Glycolysis in Acinetobacter piscicola

Class: Carbohydrate degradation. Proteins placed by automatic annotation (unreviewed entries).

Sub-pathway: D-glyceraldehyde 3-phosphate and glycerone phosphate from D-glucose
Step 2 of 4: glucose-6-phosphate isomerase (EC 5.3.1.9). Genes: pgi (G0028_00535, A0A7S6VTA4)
  alpha-D-glucose 6-phosphate = beta-D-fructose 6-phosphate [RHEA:11816]
Step 4 of 4: fructose-bisphosphate aldolase (EC 4.1.2.13). Genes: G0028_08410 (A0A7S7AHQ0)
  beta-D-fructose 1,6-bisphosphate = D-glyceraldehyde 3-phosphate + dihydroxyacetone phosphate [RHEA:14729]

Sub-pathway: D-glyceraldehyde 3-phosphate from glycerone phosphate
Step 1 of 1: triose-phosphate isomerase (EC 5.3.1.1). Genes: tpiA (G0028_17375, A0A7S6VZB0)
  D-glyceraldehyde 3-phosphate = dihydroxyacetone phosphate [RHEA:18585]

Sub-pathway: pyruvate from D-glyceraldehyde 3-phosphate
Step 2 of 5: phosphoglycerate kinase (EC 2.7.2.3). Genes: pgk (G0028_08400, A0A7S6VVX6)
  (2R)-3-phosphoglycerate + ATP = (2R)-3-phospho-glyceroyl phosphate + ADP [RHEA:14801]
Step 3 of 5: phosphoglycerate mutase (2,3-diphosphoglycerate-dependent) (EC 5.4.2.11); phosphoglycerate mutase (2,3-diphosphoglycerate-independent) (EC 5.4.2.12). Genes: gpmI (G0028_01835, A0A7S6VTQ3)
  (2R)-2-phosphoglycerate = (2R)-3-phosphoglycerate [RHEA:15901]
Step 4 of 5: phosphopyruvate hydratase (EC 4.2.1.11). Genes: eno (G0028_10540, A0A7S7AHM7)
  (2R)-2-phosphoglycerate = phosphoenolpyruvate + H2O [RHEA:10164]
